NAD biosynthesis in Pleomorphomonas SM30

Genome GCA_003966995.1 (Alphaproteobacteria); 5 of 9 orthologous groups present.

- NadC, Nicotinate-nucleotide pyrophosphorylase (COG0157; EC 2.4.2.19): OHA_1_01529 (BBE71943.1, 295 aa)
  nicotinate beta-D-ribonucleotide + CO2 + diphosphate = quinolinate + 5-phospho-alpha-D-ribose 1-diphosphate + 2 H(+)
- PncB, Nicotinate phosphoribosyltransferase (COG1488; EC 6.3.4.21): OHA_1_00782 (BBE71212.1, 433 aa)
  5-phospho-alpha-D-ribose 1-diphosphate + nicotinate + ATP + H2O = nicotinate beta-D-ribonucleotide + ADP + phosphate + diphosphate
- NadD, Nicotinate mononucleotide adenylyltransferase (COG1057; EC 2.7.7.18): OHA_1_03108 (BBE73495.1, 212 aa)
  nicotinate beta-D-ribonucleotide + ATP + H(+) = deamido-NAD(+) + diphosphate
- NadE, NAD+ synthase (COG0171; EC 6.3.1.5): OHA_1_01390 (BBE71807.1, 560 aa)
  deamido-NAD(+) + NH4(+) + ATP = AMP + diphosphate + NAD(+) + H(+)
- PncC, Nicotinamide mononucleotide deamidase (COG1546; EC 3.5.1.42): OHA_1_00767 (BBE71197.1, 164 aa)
  beta-nicotinamide D-ribonucleotide + H2O = nicotinate beta-D-ribonucleotide + NH4(+)
Not found in this genome: NadB (COG0029), NadA (COG0379), NadR (COG1056), NadR3 (COG3172)
